Phosphatidylglycerol biosynthesis in Secundilactobacillus folii

Class: Phospholipid metabolism. Proteins placed by automatic annotation (unreviewed entries).

Sub-pathway: phosphatidylglycerol from CDP-diacylglycerol
Step 1 of 2: CDP-diacylglycerol--glycerol-3-phosphate 1-phosphatidyltransferase (EC 2.7.8.5). Genes: pgsA (GM612_10180, A0A7X2XY01)
  a CDP-1,2-diacyl-sn-glycerol + sn-glycerol 3-phosphate = a 1,2-diacyl-sn-glycero-3-phospho-(1'-sn-glycero-3'-phosphate) + CMP + H(+) [RHEA:12593]
